acetyl-CoA biosynthesis from citrate

Organism: Solanum tuberosum
Source: PotatoCyc table of 20230103 (computationally predicted pathway/genome database)

Identifier: PWY-5172
Pathway class: Acetyl-CoA Biosynthesis
Part of: superpathway of acetyl-CoA biosynthesis
Evidence in the reference record: computational

Summary (from the reference record of this pathway):
Acetyl-CoA is a central metabolite that plays important roles in many aspects of metabolism. In plants, like in animals, mitochondrial acetyl-CoA feeds into the TCA cycle for the generation of energy and reducing power. In the plastid, acetyl-CoA serves as a substrate for de novo fatty acid biosynthesis. In the plant cell cytosol, acetyl-CoA, its derivative malonyl-CoA to be precise, is a precursor for the synthesis of very long chain fatty acids and many secondary metabolites including flavonoids and terpenoids. The distinct pools of acetyl-CoA are generated via different biosynthetic routes in plants. The mitochondrial and plastid acetyl-CoA pools are derived from pyruvate by pyruvate dehydrogenase complex (see pathway pyruvate decarboxylation to acetyl CoA I), whereas, the cytosolic pool is derived from citrate and ATP, catalyzed by ATP-citrate lyase. Besides plants, the pathway for acetyl-CoA biosynthesis from cirate, illustrated here, also occurs in vertebrates. In vertebrates, de novo fatty acid biosynthesis and cholesterol genesis are cytosolic processes. The acetyl-CoA synthesized from citrate in the cytosol feeds into these processes.

Reaction steps:
1. citrate + coenzyme A + ATP => oxaloacetate + acetyl-CoA + phosphate + ADP (EC 2.3.3.8; ATP-CITRATE-PRO-S--LYASE-RXN)
   enzyme: ATP-citrate synthase, encoded by Soltu.DM.01G019520, Soltu.DM.01G040790, Soltu.DM.04G014270, Soltu.DM.05G009060, Soltu.DM.05G023400, Soltu.DM.12G001690

Genes (6): Soltu.DM.01G019520, Soltu.DM.01G040790, Soltu.DM.04G014270, Soltu.DM.05G009060, Soltu.DM.05G023400, Soltu.DM.12G001690
